FMN biosynthesis in Proteiniphilum saccharofermentans

Class: Cofactor biosynthesis. Proteins placed by automatic annotation (unreviewed entries).

Sub-pathway: FMN from riboflavin (ATP route)
Step 1 of 1: riboflavin kinase (EC 2.7.1.26); FAD synthase (EC 2.7.7.2). Genes: PSM36_0411 (A0A1R3T6P2)
  riboflavin + ATP = FMN + ADP + H(+) [RHEA:14357]
  FMN + ATP + H(+) = FAD + diphosphate [RHEA:17237]
